A KEGG organism pathway
Organism: Corynebacterium freneyi (Prokaryotes > Bacteria > Actinomycetota > Corynebacterium)
The steps and any description are KEGG's general ones. This genome's genes are matched to them by orthology.

[Reaction sequence 1]
1. D-Glucose 1-phosphate => dTDP-glucose. dTTP + D-Glucose 1-phosphate <=> Diphosphate + dTDP-glucose (R02328, EC 2.7.7.24). Catalysed by glucose-1-phosphate thymidylyltransferase: rfbA (I6L56_09805).
2. dTDP-glucose => dTDP-4-oxo-6-deoxy-D-glucose. dTDP-glucose <=> dTDP-4-oxo-6-deoxy-D-glucose + H2O (R06513, EC 4.2.1.46). Catalysed by dTDP-glucose 4,6-dehydratase: I6L56_09795.
3. dTDP-4-oxo-6-deoxy-D-glucose <=> dTDP-4-dehydro-beta-L-rhamnose (R06514, EC 5.1.3.13). Catalysed by dTDP-4-dehydrorhamnose 3,5-epimerase: I6L56_09800.
4. dTDP-4-dehydro-beta-L-rhamnose => dTDP-L-rhamnose. dTDP-L-rhamnose + NADP+ <=> dTDP-4-dehydro-beta-L-rhamnose + NADPH + H+ (R02777, EC 1.1.1.133). Catalysed by dTDP-4-dehydrorhamnose reductase: rfbD (I6L56_10940).

[Further reactions]
- D-Glucose 1-phosphate <=> D-Glucose 6-phosphate (R08639, EC 5.4.2.2). Catalysed by phosphoglucomutase: pgm (I6L56_11225).
- D-Glucose 6-phosphate <=> 1D-myo-Inositol 3-phosphate (R07324, EC 5.5.1.4). Catalysed by myo-inositol-1-phosphate synthase: I6L56_08300.
- 1D-myo-Inositol 3-phosphate => myo-Inositol. 1D-myo-Inositol 3-phosphate + H2O <=> myo-Inositol + Orthophosphate (R01187, EC 3.1.3.25). Catalysed by myo-inositol-1(or 4)-monophosphatase: I6L56_01980, I6L56_03675.
- D-Glucose => D-Glucose 6-phosphate. ATP + D-Glucose <=> ADP + D-Glucose 6-phosphate (R00299, EC 2.7.1.2). Catalysed by glucokinase: I6L56_04105.

[Compounds on the reference map, across all species]
D-Glucose; D-Glucose 6-phosphate; D-Glucose 1-phosphate; myo-Inositol; Streptomycin; dTDP-4-dehydro-beta-L-rhamnose; 2,4,6/3,5-Pentahydroxycyclohexanone; dTDP-glucose; Streptidine 6-phosphate; Streptomycin 6-phosphate; 1-Amino-1-deoxy-scyllo-inositol; Dihydrostreptomycin 6-phosphate; 1-Amino-1-deoxy-scyllo-inositol 4-phosphate; 1-Guanidino-1-deoxy-scyllo-inositol 4-phosphate; 1D-1-Guanidino-3-amino-1,3-dideoxy-scyllo-inositol; dTDP-L-rhamnose; dTDP-L-dihydrostreptose; 1D-myo-Inositol 3-phosphate; 1-Guanidino-1-deoxy-scyllo-inositol; 1D-1-Guanidino-1-deoxy-3-dehydro-scyllo-inositol; O-(1->4)-alpha-L-Dihydrostreptosyl-streptidine 6-phosphate; NDP-N-methyl-L-glucosamine; N1-Amidinostreptamine 6-phosphate; dTDP-4-oxo-6-deoxy-D-glucose

This pathway is Streptomycin biosynthesis - Corynebacterium freneyi.
KEGG pathway cfy00521
Class: Metabolism > Biosynthesis of other secondary metabolites

Streptomycin is an aminocyclitol-aminoglycoside antibiotic produced by Streptomyces griseus. Streptomycin consists of aminocyclitol (streptidine), 6-deoxyhexose (streptose), and N-methyl-L-glucosamine moieties, which are formed by independent biosynthetic pathways. All of the moieties are derived from D-glucose. The streptidine moiety is synthesized via myo-inositol, which is then oxidized at C-1 and transaminated to give scyllo-inosamine. After phosphorylation, the compound is transamidinated by arginine. The same procedure is repeated at the C-3 position. The streptose moiety is made from D-glucose via a dTDP-glucose pathway. The exact biosynthetic route for the N-methyl-L-glucosamine moiety is unknown, though the biosynthetic gene cluster have been proposed.

[Modules complete in this genome]
- dTDP-L-Rha biosynthesis, Glc-1P => dTDP-L-Rha (M00793)

[Related pathways]
- Polyketide sugar unit biosynthesis
